Pathway: Insect hormone biosynthesis - Epinephelus fuscoguttatus (brown-marbled grouper)
KEGG pathway efo00981
Organism: Epinephelus fuscoguttatus (brown-marbled grouper) (Eukaryotes > Animals > Fishes > other Teleostei)
Projected from a reference pathway through KEGG orthologs, so not all of it need apply to this organism.
Class: Metabolism > Metabolism of terpenoids and polyketides

Reactions:
* 2-trans,6-trans-Farnesal => Farnesoic acid. 2-trans,6-trans-Farnesal + NAD+ + H2O <=> Farnesoic acid + NADH + H+ (R08146, EC 1.2.1.3). Catalysed by aldehyde dehydrogenase (NAD+): aldh16a1 (125879281), 125889087, 125889089, 125892859, aldh3a2b (125898425).
* Cholesterol => 7-Dehydrocholesterol. Cholesterol + Oxygen + NADH + H+ <=> 7-Dehydrocholesterol + NAD+ + 2 H2O (R11007, EC 1.14.19.21). Catalysed by cholesterol 7-desaturase: zgc:92275 (125906002).
* Cholesterol => 7-Dehydrocholesterol. Cholesterol + Oxygen + NADPH + H+ <=> 7-Dehydrocholesterol + NADP+ + 2 H2O (R11008, EC 1.14.19.21). Catalysed by cholesterol 7-desaturase: zgc:92275.
